AGORA2 Achromobacter xylosoxidans ERR2221244: Arginine and proline metabolism
Organism: Achromobacter xylosoxidans ERR2221244
25 reactions and 43 genes.

1. 1-Pyrroline-4-hydroxy-2-carboxylate aminohydrolase (decyclizing), EC 3.5.4.22
   1-Pyrroline-4-hydroxy-2-carboxylate + Water + proton <=> 2,5-Dioxopentanoate + Ammonium  (cytosol)
   Genes: ERR2221244.contigs.RAST.CDS.1415 or ERR2221244.contigs.RAST.CDS.4494

2. 5-deoxyadenosine nuclosidase
   5-Deoxyadenosine + Water => 5-deoxyribose + Adenine  (cytosol)

3. Trans-aconitate methyltransferase, EC 2.1.1.144
   trans-Aconitate + S-Adenosyl-L-methionine => E-3-carboxy-2-pentenedioate 6-methyl ester + S-Adenosyl-L-homocysteine  (cytosol)
   Genes: ERR2221244.contigs.RAST.CDS.5452

4. acetylornithine transaminase, EC 2.6.1.11
   N(2)-acetyl-L-ornithine + 2-Oxoglutarate <=> 2-acetamido-5-oxopentanoate + L-glutamate  (cytosol)
   Genes: ERR2221244.contigs.RAST.CDS.3262 or ERR2221244.contigs.RAST.CDS.1073

5. glutamate 5-kinase, EC 2.7.2.11
   ATP + L-glutamate => ADP + L-Glutamate 5-phosphate  (cytosol)
   Genes: ERR2221244.contigs.RAST.CDS.2762

6. Glutamate-5-semialdehyde dehydrogenase, reversible, EC 1.2.1.41
   L-Glutamate 5-phosphate + proton + Nicotinamide adenine dinucleotide phosphate - reduced <=> L-Glutamate 5-semialdehyde + Nicotinamide adenine dinucleotide phosphate + hydrogenphosphate  (cytosol)
   Genes: ERR2221244.contigs.RAST.CDS.421

7. ornithine transacetylase, EC 2.3.1.35
   N(2)-acetyl-L-ornithine + L-glutamate <=> N-acetyl-L-glutamate(2-) + Ornithine  (cytosol)
   Genes: ERR2221244.contigs.RAST.CDS.1128

8. acetylglutamate kinase, EC 2.7.2.8
   N-acetyl-L-glutamate(2-) + ATP => N-acetyl-L-gamma-glutamyl phosphate(3-) + ADP  (cytosol)
   Genes: ERR2221244.contigs.RAST.CDS.2681

9. ornithine cyclodeaminase, EC 4.3.1.12
   Ornithine => Ammonium + L-proline  (cytosol)
   Genes: ERR2221244.contigs.RAST.CDS.5938 or ERR2221244.contigs.RAST.CDS.3063

10. L-ProlineNADP+ 5-oxidoreductase, EC 1.5.1.2
   Nicotinamide adenine dinucleotide phosphate + L-proline <=> 1-Pyrroline-5-carboxylate + 2 proton + Nicotinamide adenine dinucleotide phosphate - reduced  (cytosol)
   Genes: ERR2221244.contigs.RAST.CDS.1890 or ERR2221244.contigs.RAST.CDS.2885

11. L-ProlineNAD+ 5-Oxidoreductase, EC 1.5.1.2, 1.5.99.8
   Nicotinamide adenine dinucleotide + L-proline => 1-Pyrroline-5-carboxylate + 2 proton + Nicotinamide adenine dinucleotide - reduced  (cytosol)
   Genes: ERR2221244.contigs.RAST.CDS.2885 or ERR2221244.contigs.RAST.CDS.1890

12. Proline Dehydrogenase, EC 1.5.-.-, 1.5.99.8
   Flavin adenine dinucleotide oxidized + L-proline => 1-Pyrroline-5-carboxylate + Flavin adenine dinucleotide reduced + proton  (cytosol)
   Genes: ERR2221244.contigs.RAST.CDS.1934 or ERR2221244.contigs.RAST.CDS.5952

13. proline racemase, EC 5.1.1.4
   L-proline <=> D-proline  (cytosol)
   Genes: ERR2221244.contigs.RAST.CDS.6189

14. Adenosylmethionine Decarboxylase, EC 4.1.1.50
   S-Adenosyl-L-methionine + proton => S-Adenosylmethioninamine + Carbon dioxide  (cytosol)
   Genes: ERR2221244.contigs.RAST.CDS.366

15. allophanate hydrolase, EC 3.5.1.54
   Allophanate + Water + 3 proton => 2 Carbon dioxide + 2 Ammonium  (cytosol)
   Genes: ERR2221244.contigs.RAST.CDS.817 or ((ERR2221244.contigs.RAST.CDS.3120 or ERR2221244.contigs.RAST.CDS.1220) and (ERR2221244.contigs.RAST.CDS.3121 or ERR2221244.contigs.RAST.CDS.1219))

16. amidase, EC 3.5.1.4
   4-Guanidinobutanamide + Water => 4-Guanidinobutanoate + Ammonium  (cytosol)
   Genes: ERR2221244.contigs.RAST.CDS.2769 or ERR2221244.contigs.RAST.CDS.4650

17. amidase, EC 3.5.1.4
   Water + 2-Phenylacetamide => Ammonium + phenylacetate  (cytosol)
   Genes: ERR2221244.contigs.RAST.CDS.2769 or ERR2221244.contigs.RAST.CDS.4650

18. amidase, EC 3.5.1.4
   Acetamide + Water => Acetate + Ammonium  (cytosol)
   Genes: ERR2221244.contigs.RAST.CDS.4650 or ERR2221244.contigs.RAST.CDS.2769

19. amidase, EC 3.5.1.4
   Acrylamide + Water => acrylate + Ammonium  (cytosol)
   Genes: ERR2221244.contigs.RAST.CDS.2769 or ERR2221244.contigs.RAST.CDS.4650

20. arginine decarboxylase, EC 4.1.1.19
   L-arginine + proton => agmatinium(2+) + Carbon dioxide  (cytosol)
   Genes: ERR2221244.contigs.RAST.CDS.3526 or ERR2221244.contigs.RAST.CDS.5174

21. L-Erythro-4-Hydroxyglutamate:2-Oxoglutarate Aminotransferase, EC 2.6.1.1
   2-Oxoglutarate + erythro-4-hydroxy-L-glutamate(1-) => 4-hydroxy-2-oxoglutarate(2-) + L-glutamate  (cytosol)
   Genes: ERR2221244.contigs.RAST.CDS.6104 or ERR2221244.contigs.RAST.CDS.4583 or ERR2221244.contigs.RAST.CDS.4471 or ERR2221244.contigs.RAST.CDS.5191 or ERR2221244.contigs.RAST.CDS.1408 or ERR2221244.contigs.RAST.CDS.5348 or ERR2221244.contigs.RAST.CDS.5135 or ERR2221244.contigs.RAST.CDS.4545 or ERR2221244.contigs.RAST.CDS.2154 or ERR2221244.contigs.RAST.CDS.252 or ERR2221244.contigs.RAST.CDS.13 or ERR2221244.contigs.RAST.CDS.893 or ERR2221244.contigs.RAST.CDS.3519 or ERR2221244.contigs.RAST.CDS.1904 or ERR2221244.contigs.RAST.CDS.4197

22. 2-dehydro-3-deoxy-phosphogluconate aldolase, EC 4.1.2.14
   4-hydroxy-2-oxoglutarate(2-) <=> glyoxylate + Pyruvate  (cytosol)
   Genes: ERR2221244.contigs.RAST.CDS.2243 and ERR2221244.contigs.RAST.CDS.2243

23. Proline dehydrogenase (trans-4-Hydroxy-L-proline), EC 1.5.99.8
   trans-4-hydroxy-L-proline + Flavin adenine dinucleotide oxidized <=> L-1-Pyrroline-3-hydroxy-5-carboxylate + Flavin adenine dinucleotide reduced + proton  (cytosol)
   Genes: ERR2221244.contigs.RAST.CDS.5952 or ERR2221244.contigs.RAST.CDS.1934

24. Spermidine acetyltransferase, EC 2.3.1.57
   Acetyl-CoA + Spermidine => N(1)-acetylspermidinium(2+) + Coenzyme A + proton  (cytosol)
   Genes: ERR2221244.contigs.RAST.CDS.4888

25. Spermidine acetyltransferase (N8), EC 2.3.1.57, 2.6.1.29
   Acetyl-CoA + Spermidine => Coenzyme A + proton + N(8)-acetylspermidinium(2+)  (cytosol)
   Genes: ERR2221244.contigs.RAST.CDS.4888